UDP-alpha-D-glucuronate biosynthesis in Muribaculum gordoncarteri

Class: Nucleotide-sugar biosynthesis. Proteins placed by automatic annotation (unreviewed entries).

Sub-pathway: UDP-alpha-D-glucuronate from UDP-alpha-D-glucose
Step 1 of 1: UDP-glucose 6-dehydrogenase (EC 1.1.1.22). Genes: E7746_07490 (A0A4P7VIV4)
  UDP-alpha-D-glucose + 2 NAD(+) + H2O = UDP-alpha-D-glucuronate + 2 NADH + 3 H(+) [RHEA:23596]
